# Arginine and proline metabolism - Halomonas sp. R57-5
KEGG pathway ham00330
Organism: Halomonas sp. R57-5 (Prokaryotes > Bacteria > other Gammaproteobacteria > Halomonas)
The steps and any description are KEGG's general ones. This genome's genes are matched to them by orthology.
Class: Metabolism > Amino acid metabolism

[Polyamine biosynthesis, arginine => agmatine => putrescine => spermidine (module M00133, complete in this genome)]
Step 1: L-Arginine => Agmatine. L-Arginine <=> Agmatine + CO2 (R00566, EC 4.1.1.19). Catalysed by arginine decarboxylase: HALO0982.
Step 2: Agmatine => Putrescine. Agmatine + H2O <=> Putrescine + Urea (R01157, EC 3.5.3.11). Catalysed by agmatinase: HALO0528.
Step 3: New starting compound: S-Adenosyl-L-methionine => S-Adenosylmethioninamine. S-Adenosyl-L-methionine + H+ <=> S-Adenosylmethioninamine + CO2 (R00178, EC 4.1.1.50). Catalysed by S-adenosylmethionine decarboxylase: HALO1274.
Step 4: S-Adenosylmethioninamine + Putrescine => Spermidine. S-Adenosylmethioninamine + Putrescine <=> 5'-Methylthioadenosine + Spermidine (R01920, EC 2.5.1.16). Catalysed by spermidine synthase: HALO0247.

[Proline biosynthesis, glutamate => proline (module M00015, complete in this genome)]
Step 1: L-Glutamate => L-Glutamyl 5-phosphate. ATP + L-Glutamate <=> ADP + L-Glutamyl 5-phosphate (R00239, EC 2.7.2.11). Catalysed by glutamate 5-kinase: HALO4271.
Step 2: L-Glutamyl 5-phosphate => L-Glutamate 5-semialdehyde. L-Glutamate 5-semialdehyde + Orthophosphate + NADP+ <=> L-Glutamyl 5-phosphate + NADPH + H+ (R03313, EC 1.2.1.41). Catalysed by glutamate-5-semialdehyde dehydrogenase: HALO2128.
Step 3: L-Glutamate 5-semialdehyde <=> (S)-1-Pyrroline-5-carboxylate. L-Glutamate 5-semialdehyde <=> (S)-1-Pyrroline-5-carboxylate + H2O (R03314). Non-enzymatic.
Step 4: (S)-1-Pyrroline-5-carboxylate <=> L-Proline. L-Proline + NADP+ <=> (S)-1-Pyrroline-5-carboxylate + NADPH + H+ (R01251, EC 1.5.1.2). Catalysed by pyrroline-5-carboxylate reductase: HALO4179.

[Proline degradation, proline => glutamate (module M00970, complete in this genome)]
Step 1: L-Proline => (S)-1-Pyrroline-5-carboxylate. L-Proline + Quinone <=> (S)-1-Pyrroline-5-carboxylate + Hydroquinone (R01253, EC 1.5.5.2). Catalysed by RHH-type transcriptional regulator, proline utilization regulon repressor / proline dehydrogenase / delta 1-pyrroline-5-carboxylate dehydrogenase: HALO1962.
Step 2: (S)-1-Pyrroline-5-carboxylate <=> L-Glutamate 5-semialdehyde. L-Glutamate 5-semialdehyde <=> (S)-1-Pyrroline-5-carboxylate + H2O (R03314). Non-enzymatic.
Step 3: L-Glutamate 5-semialdehyde => L-Glutamate. L-Glutamate 5-semialdehyde + NADP+ + H2O <=> L-Glutamate + NADPH + H+ (R13148, EC 1.2.1.88). Catalysed by RHH-type transcriptional regulator, proline utilization regulon repressor / proline dehydrogenase / delta 1-pyrroline-5-carboxylate dehydrogenase: HALO1962.

[Arginine succinyltransferase pathway, arginine => glutamate (module M00879, partly present)]
Step 1: L-Arginine => N2-Succinyl-L-arginine. Succinyl-CoA + L-Arginine <=> CoA + N2-Succinyl-L-arginine (R00832, EC 2.3.1.109). Catalysed by arginine N-succinyltransferase: HALO1438, HALO1439.
Step 2: N2-Succinyl-L-arginine => N2-Succinyl-L-ornithine. N2-Succinyl-L-arginine + 2 H2O <=> N2-Succinyl-L-ornithine + CO2 + 2 Ammonia (R04189, EC 3.5.3.23). Catalysed by succinylarginine dihydrolase: HALO1441.
Step 3: N2-Succinyl-L-ornithine => N-Succinyl-L-glutamate 5-semialdehyde. Reaction R04217. No gene is listed for this step.
Step 4: N-Succinyl-L-glutamate 5-semialdehyde => N-Succinyl-L-glutamate. N-Succinyl-L-glutamate 5-semialdehyde + NAD+ + H2O <=> N-Succinyl-L-glutamate + NADH + H+ (R05049, EC 1.2.1.71). Catalysed by succinylglutamic semialdehyde dehydrogenase: HALO1440.
Step 5: N-Succinyl-L-glutamate => L-Glutamate. N-Succinyl-L-glutamate + H2O <=> L-Glutamate + Succinate (R00411, EC 3.5.1.96). Catalysed by succinylglutamate desuccinylase: HALO1679.

[Further reactions]
- N4-Acetylaminobutanal => 4-Acetamidobutanoate. N4-Acetylaminobutanal + NAD+ + H2O <=> 4-Acetamidobutanoate + NADH + H+ (R05050, EC 1.2.1.3). Catalysed by aldehyde dehydrogenase (NAD+): HALO0617, HALO0639, HALO0036.
- gamma-Glutamyl-gamma-aminobutyraldehyde => 4-(L-gamma-Glutamylamino)butanoate. gamma-Glutamyl-gamma-aminobutyraldehyde + NAD+ + H2O <=> 4-(L-gamma-Glutamylamino)butanoate + NADH + H+ (R07417, EC 1.2.1.99). Catalysed by 4-(gamma-glutamylamino)butanal dehydrogenase: HALO4281.
- gamma-Glutamyl-gamma-aminobutyraldehyde => 4-(L-gamma-Glutamylamino)butanoate. gamma-Glutamyl-gamma-aminobutyraldehyde + NADP+ + H2O <=> 4-(L-gamma-Glutamylamino)butanoate + NADPH + H+ (R07418, EC 1.2.1.99). Catalysed by 4-(gamma-glutamylamino)butanal dehydrogenase: HALO4281.
- (S)-1-Pyrroline-5-carboxylate <=> L-Proline. L-Proline + NAD+ <=> (S)-1-Pyrroline-5-carboxylate + NADH + H+ (R01248, EC 1.5.1.2). Catalysed by pyrroline-5-carboxylate reductase: HALO4179.
- 4-Guanidinobutanamide => 4-Guanidinobutanoate. 4-Guanidinobutanamide + H2O <=> 4-Guanidinobutanoate + Ammonia (R03180, EC 3.5.1.4). Catalysed by amidase: HALO3066, HALO0115, HALO0788.
- 4-Guanidinobutanoate <=> 4-Aminobutanoate. 4-Guanidinobutanoate + H2O <=> 4-Aminobutanoate + Urea (R01990, EC 3.5.3.7). Catalysed by guanidinobutyrase: HALO0816.
- N-Carbamoylputrescine => Putrescine. N-Carbamoylputrescine + H2O <=> Putrescine + CO2 + Ammonia (R01152, EC 3.5.1.53). Catalysed by N-carbamoylputrescine amidase: HALO2914.
- 4-Aminobutyraldehyde => 4-Aminobutanoate. 4-Aminobutyraldehyde + NADP+ + H2O <=> 4-Aminobutanoate + NADPH + H+ (R01986, EC 1.2.1.3). Catalysed by aldehyde dehydrogenase (NAD+): HALO0617, HALO0639, HALO0036.
- 4-Aminobutyraldehyde => 4-Aminobutanoate. 4-Aminobutyraldehyde + NAD+ + H2O <=> 4-Aminobutanoate + NADH + H+ (R02549, EC 1.2.1.3). Catalysed by aldehyde dehydrogenase (NAD+): HALO0617, HALO0639, HALO0036.
- Putrescine => N-Acetylputrescine. Acetyl-CoA + Putrescine <=> CoA + N-Acetylputrescine (R01154, EC 2.3.1.57). Catalysed by diamine N-acetyltransferase: HALO3651.
- Putrescine => 4-Aminobutyraldehyde. Putrescine + Pyruvate <=> 4-Aminobutyraldehyde + L-Alanine (R08714, EC 2.6.1.113). Catalysed by putrescine---pyruvate transaminase: HALO0129.
- Creatinine <=> Creatine. Creatinine + H2O <=> Creatine (R01884, EC 3.5.2.10). Catalysed by creatinine amidohydrolase: HALO3480.
- Creatinine => N-Methylhydantoin. Creatinine + H2O <=> N-Methylhydantoin + Ammonia (R02922, EC 3.5.4.21). Catalysed by cytosine/creatinine deaminase: HALO0737.
- N-Methylhydantoin <=> N-Carbamoylsarcosine. ATP + N-Methylhydantoin + 2 H2O <=> ADP + Orthophosphate + N-Carbamoylsarcosine (R03187, EC 3.5.2.14). Catalysed by N-methylhydantoinase A: HALO0402; N-methylhydantoinase B: HALO0403.
- L-Glutamate 5-semialdehyde => L-Glutamate. L-Glutamate 5-semialdehyde + NAD+ + H2O <=> L-Glutamate + NADH + H+ (R00245, EC 1.2.1.88). Catalysed by RHH-type transcriptional regulator, proline utilization regulon repressor / proline dehydrogenase / delta 1-pyrroline-5-carboxylate dehydrogenase: HALO1962.
- (S)-1-Pyrroline-5-carboxylate => L-Glutamate. (S)-1-Pyrroline-5-carboxylate + NAD+ + 2 H2O <=> L-Glutamate + NADH + H+ (R00707, EC 1.2.1.88). Catalysed by RHH-type transcriptional regulator, proline utilization regulon repressor / proline dehydrogenase / delta 1-pyrroline-5-carboxylate dehydrogenase: HALO1962.
- L-1-Pyrroline-3-hydroxy-5-carboxylate => Hydroxyproline. Hydroxyproline + NAD+ <=> L-1-Pyrroline-3-hydroxy-5-carboxylate + NADH + H+ (R03291, EC 1.5.1.2). Catalysed by pyrroline-5-carboxylate reductase: HALO4179.
- L-1-Pyrroline-3-hydroxy-5-carboxylate => Hydroxyproline. Hydroxyproline + NADP+ <=> L-1-Pyrroline-3-hydroxy-5-carboxylate + NADPH + H+ (R03293, EC 1.5.1.2). Catalysed by pyrroline-5-carboxylate reductase: HALO4179.
- L-4-Hydroxyglutamate semialdehyde => L-erythro-4-Hydroxyglutamate. L-erythro-4-Hydroxyglutamate + NADH + H+ <=> L-4-Hydroxyglutamate semialdehyde + NAD+ + H2O (R05051, EC 1.2.1.88). Catalysed by RHH-type transcriptional regulator, proline utilization regulon repressor / proline dehydrogenase / delta 1-pyrroline-5-carboxylate dehydrogenase: HALO1962.
- L-erythro-4-Hydroxyglutamate => (4R)-4-Hydroxy-2-oxoglutarate. L-erythro-4-Hydroxyglutamate + 2-Oxoglutarate <=> (4R)-4-Hydroxy-2-oxoglutarate + L-Glutamate (R05052, EC 2.6.1.1). Catalysed by aspartate aminotransferase: HALO2215.
- L-1-Pyrroline-3-hydroxy-5-carboxylate => L-erythro-4-Hydroxyglutamate. L-1-Pyrroline-3-hydroxy-5-carboxylate + NAD+ + 2 H2O <=> L-erythro-4-Hydroxyglutamate + NADH + H+ (R04444, EC 1.2.1.88). Catalysed by RHH-type transcriptional regulator, proline utilization regulon repressor / proline dehydrogenase / delta 1-pyrroline-5-carboxylate dehydrogenase: HALO1962.
- L-1-Pyrroline-3-hydroxy-5-carboxylate => L-erythro-4-Hydroxyglutamate. L-1-Pyrroline-3-hydroxy-5-carboxylate + NADP+ + 2 H2O <=> L-erythro-4-Hydroxyglutamate + NADPH + H+ (R04445, EC 1.2.1.88). Catalysed by RHH-type transcriptional regulator, proline utilization regulon repressor / proline dehydrogenase / delta 1-pyrroline-5-carboxylate dehydrogenase: HALO1962.
- Peptide => L-Proline. Peptide + H2O <=> L-Proline + Peptide (R00135, EC 3.4.11.5). Catalysed by proline iminopeptidase: HALO3755.
- trans-3-Hydroxy-L-proline => 1-Pyrroline-2-carboxylate. trans-3-Hydroxy-L-proline <=> 1-Pyrroline-2-carboxylate + H2O (R04374, EC 4.2.1.77). Catalysed by trans-L-3-hydroxyproline dehydratase: HALO1503.
- cis-3-Hydroxy-L-proline => 1-Pyrroline-2-carboxylate. cis-3-Hydroxy-L-proline <=> 1-Pyrroline-2-carboxylate + H2O (R11625, EC 4.2.1.171). Catalysed by cis-L-3-hydroxyproline dehydratase: HALO1339.

[Modules complete in this genome]
- Polyamine biosynthesis, arginine => agmatine => putrescine => spermidine (M00133)
- Proline biosynthesis, glutamate => proline (M00015)
- Proline degradation, proline => glutamate (M00970)
